# Base excision repair - Pseudomyxococcus hansupus
KEGG pathway mym03410
Organism: Pseudomyxococcus hansupus (Prokaryotes > Bacteria > Myxococcota > Pseudomyxococcus)
The steps and any description are KEGG's general ones. This genome's genes are matched to them by orthology.
Only part of this genome's gene assignments is listed here.
Class: Genetic Information Processing > Replication and repair

## Genes
A176_001696: Exodeoxyribonuclease III [K01142; EC 3.1.11.2]
A176_002954: Exodeoxyribonuclease III [K01142; EC 3.1.11.2]
A176_005428: DNA-3-methyladenine glycosylase II [K01247; EC 3.2.2.21]
A176_001278: DNA ligase [K01972; EC 6.5.1.2]
A176_003901: DNA polymerase I [K02335; EC 2.7.7.7]
A176_005016: A/G-specific adenine glycosylase [K03575; EC 3.2.2.31]
A176_006243: Uracil-DNA glycosylase, family 1 [K03648; EC 3.2.2.27]
A176_004673: G:T/U mismatch-specific uracil/thymine DNA-glycosylase [K03649; EC 3.2.2.28]
A176_000427: DNA-3-methyladenine glycosylase II [K03652; EC 3.2.2.21]
A176_000964: Formamidopyrimidine-DNA glycosylase [K10563; EC 3.2.2.23, 4.2.99.18]
A176_001908: Formamidopyrimidine-DNA glycosylase [K10563; EC 3.2.2.23, 4.2.99.18]
A176_000460: Endonuclease III [K10773; EC 3.2.2.-, 4.2.99.18]
A176_003862: Endonuclease III [K10773; EC 3.2.2.-, 4.2.99.18]
A176_005550: Endonuclease III [K10773; EC 3.2.2.-, 4.2.99.18]
A176_004426: ADA regulatory protein / Methylated-DNA--protein-cysteine methyltransferase [K13529; EC 3.2.2.21]
A176_002509: Uracil-DNA glycosylase, family 4 [K21929; EC 3.2.2.27]
A176_003318: Uracil-DNA glycosylase, family 5 [K21929; EC 3.2.2.27]
